A KEGG organism pathway
Organism: Clostridium cochlearium (Prokaryotes > Bacteria > Clostridia > Clostridium)
The steps and any description are KEGG's general ones. This genome's genes are matched to them by orthology.

Reaction sequence 1 (genes listed for only part of it)
1) D-Glyceraldehyde 3-phosphate + Pyruvate <=> 1-Deoxy-D-xylulose 5-phosphate. Pyruvate + D-Glyceraldehyde 3-phosphate <=> 1-Deoxy-D-xylulose 5-phosphate + CO2 (R05636, EC 2.2.1.7). Catalysed by 1-deoxy-D-xylulose-5-phosphate synthase: dxs (SAMEA4530647_1345).
2) 1-Deoxy-D-xylulose 5-phosphate => 2-C-Methyl-D-erythritol 4-phosphate. 2-C-Methyl-D-erythritol 4-phosphate + NADP+ <=> 1-Deoxy-D-xylulose 5-phosphate + NADPH + H+ (R05688, EC 1.1.1.267). Catalysed by 1-deoxy-D-xylulose-5-phosphate reductoisomerase: dxr (SAMEA4530647_1085).
3) 2-C-Methyl-D-erythritol 4-phosphate => 4-(Cytidine 5'-diphospho)-2-C-methyl-D-erythritol. Reaction R05633. No gene is listed for this step.
4) 4-(Cytidine 5'-diphospho)-2-C-methyl-D-erythritol => 2-Phospho-4-(cytidine 5'-diphospho)-2-C-methyl-D-erythritol. 4-(Cytidine 5'-diphospho)-2-C-methyl-D-erythritol + ATP <=> 2-Phospho-4-(cytidine 5'-diphospho)-2-C-methyl-D-erythritol + ADP (R05634, EC 2.7.1.148). Catalysed by 4-diphosphocytidyl-2-C-methyl-D-erythritol kinase: ipk (SAMEA4530647_0141).
5) 2-Phospho-4-(cytidine 5'-diphospho)-2-C-methyl-D-erythritol => 2-C-Methyl-D-erythritol 2,4-cyclodiphosphate. 2-Phospho-4-(cytidine 5'-diphospho)-2-C-methyl-D-erythritol <=> 2-C-Methyl-D-erythritol 2,4-cyclodiphosphate + CMP (R05637, EC 4.6.1.12). Catalysed by 2-C-methyl-D-erythritol 2,4-cyclodiphosphate synthase: ispF (SAMEA4530647_0090).
6) 2-C-Methyl-D-erythritol 2,4-cyclodiphosphate => 1-Hydroxy-2-methyl-2-butenyl 4-diphosphate. 2-C-Methyl-D-erythritol 2,4-cyclodiphosphate + 2 Reduced ferredoxin <=> 1-Hydroxy-2-methyl-2-butenyl 4-diphosphate + H2O + 2 Oxidized ferredoxin (R08689, EC 1.17.7.1). Catalysed by (E)-4-hydroxy-3-methylbut-2-enyl-diphosphate synthase: ispG (SAMEA4530647_1087). Alternatively: 1-Hydroxy-2-methyl-2-butenyl 4-diphosphate + H2O + Oxidized flavodoxin <=> 2-C-Methyl-D-erythritol 2,4-cyclodiphosphate + Reduced flavodoxin (R10859, EC 1.17.7.3). Catalysed by (E)-4-hydroxy-3-methylbut-2-enyl-diphosphate synthase: ispG.
7) 1-Hydroxy-2-methyl-2-butenyl 4-diphosphate => Isopentenyl diphosphate. 1-Hydroxy-2-methyl-2-butenyl 4-diphosphate + 2 Reduced ferredoxin + 2 H+ <=> Isopentenyl diphosphate + 2 Oxidized ferredoxin + H2O (R05884, EC 1.17.7.4). Catalysed by 4-hydroxy-3-methylbut-2-en-1-yl diphosphate reductase: lytB (SAMEA4530647_1133).
8) Isopentenyl diphosphate <=> Dimethylallyl diphosphate. Reaction R01123. No gene is listed for this step.

Reaction sequence 2
1) Dimethylallyl diphosphate + Isopentenyl diphosphate => Geranyl diphosphate. Dimethylallyl diphosphate + Isopentenyl diphosphate <=> Diphosphate + Geranyl diphosphate (R01658, EC 2.5.1.1). Catalysed by geranylgeranyl diphosphate synthase, type II: SAMEA4530647_1348.
2) Geranyl diphosphate + Isopentenyl diphosphate => trans,trans-Farnesyl diphosphate. Geranyl diphosphate + Isopentenyl diphosphate <=> Diphosphate + trans,trans-Farnesyl diphosphate (R02003, EC 2.5.1.10). Catalysed by geranylgeranyl diphosphate synthase, type II: SAMEA4530647_1348.
3) trans,trans-Farnesyl diphosphate + Isopentenyl diphosphate => Geranylgeranyl diphosphate. trans,trans-Farnesyl diphosphate + Isopentenyl diphosphate <=> Diphosphate + Geranylgeranyl diphosphate (R02061, EC 2.5.1.29). Catalysed by geranylgeranyl diphosphate synthase, type II: SAMEA4530647_1348.

Further reactions
  Acetyl-CoA <=> Acetoacetyl-CoA. 2 Acetyl-CoA <=> CoA + Acetoacetyl-CoA (R00238, EC 2.3.1.9). Catalysed by acetyl-CoA C-acetyltransferase: thlA (SAMEA4530647_0169).
  1-Hydroxy-2-methyl-2-butenyl 4-diphosphate => Dimethylallyl diphosphate. Dimethylallyl diphosphate + 2 Oxidized ferredoxin + H2O <=> 1-Hydroxy-2-methyl-2-butenyl 4-diphosphate + 2 Reduced ferredoxin + 2 H+ (R08210, EC 1.17.7.4). Catalysed by 4-hydroxy-3-methylbut-2-en-1-yl diphosphate reductase: lytB.
  trans,trans-Farnesyl diphosphate => di-trans,poly-cis-Undecaprenyl diphosphate. trans,trans-Farnesyl diphosphate + 8 Isopentenyl diphosphate <=> di-trans,poly-cis-Undecaprenyl diphosphate + 8 Diphosphate (R06447, EC 2.5.1.31). Catalysed by undecaprenyl diphosphate synthase: uppS_1 (SAMEA4530647_1082), uppS_2 (SAMEA4530647_1183).

Name of this pathway: Terpenoid backbone biosynthesis - Clostridium cochlearium
KEGG pathway ccoh00900
Class: Metabolism > Metabolism of terpenoids and polyketides

Terpenoids, also known as isoprenoids, are a large class of natural products consisting of isoprene (C5) units. There are two biosynthetic pathways, the mevalonate pathway and the non-mevalonate pathway or the MEP/DOXP pathway, for the terpenoid building blocks: isopentenyl diphosphate (IPP) and dimethylallyl diphosphate (DMAPP). The action of prenyltransferases then generates higher-order building blocks: geranyl diphosphate (GPP), farsenyl diphosphate (FPP), and geranylgeranyl diphosphate (GGPP), which are the precursors of monoterpenoids (C10), sesquiterpenoids (C15), and diterpenoids (C20), respectively. Condensation of these building blocks gives rise to the precursors of sterols (C30) and carotenoids (C40). The MEP/DOXP pathway is absent in higher animals and fungi, but in green plants the MEP/DOXP and mevalonate pathways co-exist in separate cellular compartments. The MEP/DOXP pathway, operating in the plastids, is responsible for the formation of essential oil monoterpenes and linalyl acetate, some sesquiterpenes, diterpenes, and carotenoids and phytol. The mevalonate pathway, operating in the cytosol, gives rise to triterpenes, sterols, and most sesquiterpenes.
